RNA biosynthesis > DNA-dependent RNA polymerase (Pol) complexes > Pol IV catalytic components > subunit 2
Vanilla planifolia, MapMan bin assignment (PLAZA 5.0)

Identifier: 15.1.4.2
Parent bin: RNA biosynthesis > DNA-dependent RNA polymerase (Pol) complexes > Pol IV catalytic components

Genes assigned to this bin (1):
- HPP92_002312
